L-threonine biosynthesis in Xylanibacillus composti

Class: Amino-acid biosynthesis. Proteins placed by automatic annotation (unreviewed entries).

Sub-pathway: L-threonine from L-aspartate
Step 1 of 5: aspartate kinase (EC 2.7.2.4). Genes: lysC (XYCOK13_35220, A0A8J4H8L7), dapG (XYCOK13_14100, A0A8J4M2I8)
  L-aspartate + ATP = 4-phospho-L-aspartate + ADP [RHEA:23776]
Step 2 of 5: aspartate-semialdehyde dehydrogenase (EC 1.2.1.11). Genes: asd (XYCOK13_14110, A0A8J4M261)
  L-aspartate 4-semialdehyde + phosphate + NADP(+) = 4-phospho-L-aspartate + NADPH + H(+) [RHEA:24284]
Step 3 of 5: homoserine dehydrogenase (EC 1.1.1.3). Genes: hom (XYCOK13_29830, A0A8J4M2W9)
  L-homoserine + NADP(+) = L-aspartate 4-semialdehyde + NADPH + H(+) [RHEA:15761]
Step 4 of 5: homoserine kinase (EC 2.7.1.39). Genes: thrB (XYCOK13_29820, A0A8J4H7U4)
  L-homoserine + ATP = O-phospho-L-homoserine + ADP + H(+) [RHEA:13985]
Step 5 of 5: threonine synthase (EC 4.2.3.1). Genes: thrC (XYCOK13_21270, A0A8J4H6C6)
  O-phospho-L-homoserine + H2O = L-threonine + phosphate [RHEA:10840]
